MapMan bin: Carbohydrate metabolism > sucrose metabolism > regulation of sucrose/starch partitioning
Species: Setaria viridis
Database: MapMan bin assignment (PLAZA 5.0)
Identifier: 3.1.5
Parent bin: Carbohydrate metabolism > sucrose metabolism
Child terms with annotated genes: Carbohydrate metabolism > sucrose metabolism > regulation of sucrose/starch partitioning > bifunctional 6-phosphofructo-2-kinase and fructose-2,6-bisphosphatase (2)

Carbohydrate metabolism > sucrose metabolism > regulation of sucrose/starch partitioning > bifunctional 6-phosphofructo-2-kinase and fructose-2,6-bisphosphatase (2):
LOC117837734, LOC117863861
